Cell wall polysaccharide biosynthesis in Mycobacteroides abscessus ATCC 19977

Class: Cell wall biogenesis. Proteins placed by automatic annotation (unreviewed entries).

Other members. Genes: MAB_0190c (B1MEM6)
